# Arabinogalactan biosynthesis - Mycobacterium - Corynebacterium efficiens
KEGG pathway cef00572
Organism: Corynebacterium efficiens (Prokaryotes > Bacteria > Actinomycetota > Corynebacterium)
The steps and any description are KEGG's general ones. This genome's genes are matched to them by orthology.
Class: Metabolism > Glycan biosynthesis and metabolism

Just like lipoarabinomannan (map00571), arabinogalactan (AG) is a major heteropolysaccharide found on the mycobacterium cell wall. AG consists of a linear galactan chain of galactofuranosyl (Galf) residues covalently connected to peptidoglycan (PG), with branches of three similar arabinan chains comprising arabinofuranosyl (Araf) residues. The non-reducing ends of arabinans are often covalently attached to the long fatty acids of mycolic acids. Thus, the covalently linked network of PG and mycolylated AG, termed the mycolyl-arabinogalactan-peptidoglycan (mAGP) complex, forms an exceptionally robust cell wall and provides a permeability barrier to antibiotics.

## Galactofuranan biosynthesis, decaprenyl phosphate + UDP-GlcNAc (+ dTDP-Rha/UDP-Galf) => GL-5 (module M00888, complete in this genome)
1. Decaprenol phosphate + UDP-N-acetyl-D-glucosamine => GlcNAc-pyrophosphoryldecaprenol. UDP-N-acetyl-D-glucosamine + Decaprenol phosphate <=> UMP + GlcNAc-pyrophosphoryldecaprenol (R12075, EC 2.7.8.35). Catalysed by UDP-GlcNAc:undecaprenyl-phosphate/decaprenyl-phosphate GlcNAc-1-phosphate transferase: CE1307.
2. GlcNAc-pyrophosphoryldecaprenol + dTDP-L-rhamnose => Rhamnosyl-N-acetyl-glucosaminyl-decaprenyl diphosphate. dTDP-L-rhamnose + GlcNAc-pyrophosphoryldecaprenol <=> dTDP + Rhamnosyl-N-acetyl-glucosaminyl-decaprenyl diphosphate (R12077, EC 2.4.1.289). Catalysed by N-acetylglucosaminyl-diphospho-decaprenol L-rhamnosyltransferase: CE0755.
3. Rhamnosyl-N-acetyl-glucosaminyl-decaprenyl diphosphate + UDP-alpha-D-galactofuranose => Glycolipid 3. UDP-alpha-D-galactofuranose + Rhamnosyl-N-acetyl-glucosaminyl-decaprenyl diphosphate <=> UDP + Glycolipid 3 (R12078, EC 2.4.1.287). Catalysed by rhamnopyranosyl-N-acetylglucosaminyl-diphospho-decaprenol beta-1,3/1,4-galactofuranosyltransferase: CE0175.
4. Glycolipid 3 => Glycolipid 4. UDP-alpha-D-galactofuranose + Glycolipid 3 <=> UDP + Glycolipid 4 (R12079, EC 2.4.1.287). Catalysed by rhamnopyranosyl-N-acetylglucosaminyl-diphospho-decaprenol beta-1,3/1,4-galactofuranosyltransferase: CE0175.
5. Glycolipid 4 => Glycolipid 5. UDP-alpha-D-galactofuranose + Glycolipid 4 <=> UDP + Glycolipid 5 (R12080, EC 2.4.1.288). Catalysed by galactofuranosylgalactofuranosylrhamnosyl-N-acetylglucosaminyl-diphospho-decaprenol beta-1,5/1,6-galactofuranosyltransferase: CE2714.

## Further reactions
  AGP + Trehalose monomycolate => mAGP. Trehalose monomycolate + AGP <=> alpha,alpha-Trehalose + mAGP (R13278, EC 2.3.1.-). Catalysed by diacylglycerol O-acyltransferase / trehalose O-mycolyltransferase / mycolyltransferase Ag85: CE2710.

## Other genes on the map
  CE0162: putative membrane protein [K13686; EC 2.4.2.46]
  CE2711: conserved hypothetical protein [K13687; EC 2.4.2.-]
  CE1790: conserved hypothetical protein [K16647; EC 2.4.2.47]
  CE2673: putative membrane protein [K16648; EC 2.4.2.-]
  CE0754: conserved hypothetical protein [K27775]

## Modules complete in this genome
  Galactofuranan biosynthesis, decaprenyl phosphate + UDP-GlcNAc (+ dTDP-Rha/UDP-Galf) => GL-5 (M00888)
